Organism: Danio rerio. Proteins placed by automatic annotation (unreviewed entries).

Member: phosphatidylinositol-4,5-bisphosphate 3-kinase (EC 2.7.1.153). Genes: zgc:158659 (A1L256)
  a 1,2-diacyl-sn-glycero-3-phospho-(1D-myo-inositol-4,5-bisphosphate) + ATP = a 1,2-diacyl-sn-glycero-3-phospho-(1D-myo-inositol-3,4,5-trisphosphate) + ADP + H(+) [RHEA:21292]
Member: phosphatidylinositol-4,5-bisphosphate 3-kinase (EC 2.7.1.153); phosphatidylinositol 3-kinase (EC 2.7.1.137). Genes: pik3cd (Q7SYE7)
  a 1,2-diacyl-sn-glycero-3-phospho-(1D-myo-inositol-4,5-bisphosphate) + ATP = a 1,2-diacyl-sn-glycero-3-phospho-(1D-myo-inositol-3,4,5-trisphosphate) + ADP + H(+) [RHEA:21292]
  a 1,2-diacyl-sn-glycero-3-phospho-(1D-myo-inositol) + ATP = a 1,2-diacyl-sn-glycero-3-phospho-(1D-myo-inositol-3-phosphate) + ADP + H(+) [RHEA:12709]
  1-octadecanoyl-2-(5Z,8Z,11Z,14Z)-eicosatetraenoyl-sn-glycero-3-phospho-1D-myo-inositol 4,5-bisphosphate + ATP = 1-octadecanoyl-2-(5Z,8Z,11Z,14Z-eicosatetraenoyl)-sn-glycero-3-phospho-(1D-myo-inositol 3,4,5-triphosphate) + ADP + H(+) [RHEA:43396]
Member: phosphatidylinositol-4,5-bisphosphate 3-kinase (EC 2.7.1.153); non-specific serine/threonine protein kinase (EC 2.7.11.1); phosphatidylinositol 3-kinase (EC 2.7.1.137); phosphatidylinositol-4-phosphate 3-kinase (EC 2.7.1.154). Genes: pik3cg (Q6NTI2)
  a 1,2-diacyl-sn-glycero-3-phospho-(1D-myo-inositol-4,5-bisphosphate) + ATP = a 1,2-diacyl-sn-glycero-3-phospho-(1D-myo-inositol-3,4,5-trisphosphate) + ADP + H(+) [RHEA:21292]
  L-seryl-[protein] + ATP = O-phospho-L-seryl-[protein] + ADP + H(+) [RHEA:17989]
  a 1,2-diacyl-sn-glycero-3-phospho-(1D-myo-inositol) + ATP = a 1,2-diacyl-sn-glycero-3-phospho-(1D-myo-inositol-3-phosphate) + ADP + H(+) [RHEA:12709]
  a 1,2-diacyl-sn-glycero-3-phospho-(1D-myo-inositol 4-phosphate) + ATP = a 1,2-diacyl-sn-glycero-3-phospho-(1D-myo-inositol-3,4-bisphosphate) + ADP + H(+) [RHEA:18373]
Member: phosphatidylinositol-4,5-bisphosphate 3-kinase (EC 2.7.1.153); non-specific serine/threonine protein kinase (EC 2.7.11.1); phosphatidylinositol 3-kinase (EC 2.7.1.137). Genes: pik3ca (F1QAD7)
  a 1,2-diacyl-sn-glycero-3-phospho-(1D-myo-inositol-4,5-bisphosphate) + ATP = a 1,2-diacyl-sn-glycero-3-phospho-(1D-myo-inositol-3,4,5-trisphosphate) + ADP + H(+) [RHEA:21292]
  L-seryl-[protein] + ATP = O-phospho-L-seryl-[protein] + ADP + H(+) [RHEA:17989]
  1-octadecanoyl-2-(5Z,8Z,11Z,14Z)-eicosatetraenoyl-sn-glycero-3-phospho-1D-myo-inositol 4,5-bisphosphate + ATP = 1-octadecanoyl-2-(5Z,8Z,11Z,14Z-eicosatetraenoyl)-sn-glycero-3-phospho-(1D-myo-inositol 3,4,5-triphosphate) + ADP + H(+) [RHEA:43396]
  a 1,2-diacyl-sn-glycero-3-phospho-(1D-myo-inositol) + ATP = a 1,2-diacyl-sn-glycero-3-phospho-(1D-myo-inositol-3-phosphate) + ADP + H(+) [RHEA:12709]
  1,2-dioctanoyl-sn-glycero-3-phospho-(1D-myo-inositol-4,5-bisphosphate) + ATP = 1,2-dioctanoyl-sn-glycero-3-phospho-(1D-myo-inositol-3,4,5-trisphosphate) + ADP + H(+) [RHEA:55632]
Member: phosphatidylinositol-4,5-bisphosphate 3-kinase (EC 2.7.1.153). Genes: pik3cb (E7F251)
  a 1,2-diacyl-sn-glycero-3-phospho-(1D-myo-inositol-4,5-bisphosphate) + ATP = a 1,2-diacyl-sn-glycero-3-phospho-(1D-myo-inositol-3,4,5-trisphosphate) + ADP + H(+) [RHEA:21292]
  1-octadecanoyl-2-(5Z,8Z,11Z,14Z)-eicosatetraenoyl-sn-glycero-3-phospho-1D-myo-inositol 4,5-bisphosphate + ATP = 1-octadecanoyl-2-(5Z,8Z,11Z,14Z-eicosatetraenoyl)-sn-glycero-3-phospho-(1D-myo-inositol 3,4,5-triphosphate) + ADP + H(+) [RHEA:43396]
Other members. Genes: pik3cd (A0A8M1PFT5), pik3cg (A0A8M1PJ61), zgc:158659 (A0AC58IKU7)

Pathway: phosphatidylinositol phosphate biosynthesis (phospholipid metabolism) in Danio rerio.
